Pathway: RNA polymerase - Sphingomonas qomolangmaensis
KEGG pathway sqo03020
Organism: Sphingomonas qomolangmaensis (Prokaryotes > Bacteria > Alphaproteobacteria > Sphingomonas)
Genes are placed on KEGG's reference pathway by orthology. The organism may not use every step.
Class: Genetic Information Processing > Transcription

## Genes
  rpoB (NMP03_01030): DNA-directed RNA polymerase subunit beta [K03043; EC 2.7.7.6]
  rpoC (NMP03_01025): DNA-directed RNA polymerase subunit beta' [K03046; EC 2.7.7.6]
  NMP03_01435: DNA-directed RNA polymerase subunit alpha [K03040; EC 2.7.7.6]
  rpoZ (NMP03_13790): DNA-directed RNA polymerase subunit omega [K03060; EC 2.7.7.6]
